Pathway: Secondary bile acid biosynthesis - Helicobacter cetorum MIT 00-7128
KEGG pathway hce00121
Organism: Helicobacter cetorum MIT 00-7128 (Prokaryotes > Bacteria > Campylobacterota > Helicobacter)
Derived from the reference map by orthology, which does not show that the pathway is active here.
Class: Metabolism > Lipid metabolism

Genes:
HCW_03695: 7-alpha-hydroxysteroid dehydrogenase [K00076; EC 1.1.1.159]
